# HSFA2 targets

Organism: Arabidopsis thaliana
Source: PlantRegMap

Targets from ChIP-seq or literature (8):
APX2 ELIP1 GolS1 GolS2 GolS4 HSP101 MBF1C SIP2

Transcription factor gene: AT2G26150
